Pathway: Methane metabolism - Janthinobacterium rivuli
KEGG pathway jri00680
Organism: Janthinobacterium rivuli (Prokaryotes > Bacteria > Betaproteobacteria > Janthinobacterium)
The steps and any description are KEGG's general ones. This genome's genes are matched to them by orthology.
Class: Metabolism > Energy metabolism

Methane is metabolized principally by methanotrophs and methanogens in the global carbon cycle. Methanotrophs consume methane as the only source of carbon, while methanogens produce methane as a metabolic byproduct. Methylotrophs, which are microorganisms that can obtain energy for growth by oxidizing one-carbon compounds, such as methanol and methane, are situated between methanotrophs and methanogens. Methanogens can obtain energy for growth by converting a limited number of substrates to methane under anaerobic conditions. Three types of methanogenic pathways are known: CO2 to methane, methanol to methane, and acetate to methane. Methanogens use 2-mercaptoethanesulfonate (CoM; coenzyme M) as the terminal methyl carrier in methanogenesis and have four enzymes for CoM biosynthesis. Coenzyme B-Coenzyme M heterodisulfide reductase (Hdr), requiring for the final reaction steps of methanogenic pathway, is divided into two types: cytoplasmic HdrABC in most methanogens and membrane-bound HdrED in Methanosarcina species. In methanotrophs and methyltrophs methane is oxidized to form formaldehyde, which is at the diverging point for further oxidation to CO2 for energy source and assimilation for biosynthesis. There are three pathways that convert formaldehyde to C2 or C3 compounds: serine pathway, ribulose monophosphate pathway, and xylulose monophosphate pathway. The first two pathways are found in prokaryotes and the third is found in yeast. As a special case of methylotrophs, various amines can be used as carbon sources in trimethylamine metabolism.

[Serine biosynthesis, glycerate-3P => serine (module M00020, complete in this genome)]
(1) 3-Phospho-D-glycerate => 3-Phosphonooxypyruvate. 3-Phospho-D-glycerate + NAD+ <=> 3-Phosphonooxypyruvate + NADH + H+ (R01513, EC 1.1.1.95). Catalysed by D-3-phosphoglycerate dehydrogenase / 2-oxoglutarate reductase: P9875_00280.
(2) 3-Phosphonooxypyruvate => O-Phospho-L-serine. O-Phospho-L-serine + 2-Oxoglutarate <=> 3-Phosphonooxypyruvate + L-Glutamate (R04173, EC 2.6.1.52). Catalysed by phosphoserine aminotransferase: serC (P9875_08100).
(3) O-Phospho-L-serine => L-Serine. O-Phospho-L-serine + H2O <=> L-Serine + Orthophosphate (R00582, EC 3.1.3.3). Catalysed by phosphoserine phosphatase: serB (P9875_18470).

[Formaldehyde assimilation, serine pathway (module M00346, partly present)]
(1) Glycine => L-Serine. 5,10-Methylenetetrahydrofolate + Glycine + H2O <=> Tetrahydrofolate + L-Serine (R00945, EC 2.1.2.1). Catalysed by glycine hydroxymethyltransferase: glyA (P9875_09410).
(2) L-Serine => Hydroxypyruvate. Reaction R00588. No gene is listed for this step.
(3) Hydroxypyruvate => D-Glycerate. D-Glycerate + NAD+ <=> Hydroxypyruvate + NADH + H+ (R01388, EC 1.1.1.29). Catalysed by glycerate dehydrogenase: P9875_19685.
(4) D-Glycerate => 2-Phospho-D-glycerate. D-Glycerate + ATP <=> 2-Phospho-D-glycerate + ADP (R08572, EC 2.7.1.165). Catalysed by glycerate 2-kinase: P9875_09985.
(5) 2-Phospho-D-glycerate <=> Phosphoenolpyruvate. 2-Phospho-D-glycerate <=> Phosphoenolpyruvate + H2O (R00658, EC 4.2.1.11). Catalysed by enolase 1/2/3: eno (P9875_23210).
(6) Phosphoenolpyruvate => Oxaloacetate. Orthophosphate + Oxaloacetate <=> H2O + Phosphoenolpyruvate + CO2 (R00345, EC 4.1.1.31). Catalysed by phosphoenolpyruvate carboxylase: ppc (P9875_10600), ppc (P9875_17285).
(7) Oxaloacetate => (S)-Malate. (S)-Malate + NAD+ <=> Oxaloacetate + NADH + H+ (R00342, EC 1.1.1.37). Catalysed by malate dehydrogenase: P9875_22150.
(8) (S)-Malate => L-Malyl-CoA. Reaction R01256. No gene is listed for this step.
(9) L-Malyl-CoA => Glyoxylate. Reaction R00473. No gene is listed for this step.
(10) Glyoxylate => Glycine. Reaction R00588. No gene is listed for this step.

[Formaldehyde assimilation, xylulose monophosphate pathway (module M00344, partly present)]
(1) Formaldehyde => Glycerone. Reaction R01440. No gene is listed for this step.
(2) Glycerone => Glycerone phosphate. Reaction R01011. No gene is listed for this step.
(3) Glycerone phosphate <=> D-Fructose 1,6-bisphosphate. D-Fructose 1,6-bisphosphate <=> Glycerone phosphate + D-Glyceraldehyde 3-phosphate (R01068, EC 4.1.2.13). Catalysed by fructose-bisphosphate aldolase, class II: fba (P9875_27270).
(4) D-Fructose 1,6-bisphosphate => D-Fructose 6-phosphate. D-Fructose 1,6-bisphosphate + H2O <=> D-Fructose 6-phosphate + Orthophosphate (R00762, EC 3.1.3.11). Catalysed by fructose-1,6-bisphosphatase I: P9875_25045.

[Further reactions]
- Acetate <=> Acetyl phosphate. ATP + Acetate <=> ADP + Acetyl phosphate (R00315, EC 2.7.2.1). Catalysed by acetate kinase: P9875_26520.
- Acetyl phosphate <=> Acetyl-CoA. Acetyl-CoA + Orthophosphate <=> CoA + Acetyl phosphate (R00230, EC 2.3.1.8). Catalysed by phosphate acetyltransferase: pta (P9875_10760), P9875_26525.
- Acetate <=> Acetyl-CoA. ATP + Acetate + CoA <=> AMP + Diphosphate + Acetyl-CoA (R00235, EC 6.2.1.1). Catalysed by acetyl-CoA synthetase: acs (P9875_06850).
- (2R)-3-Sulfolactate => 3-Sulfopyruvate. (2R)-3-Sulfolactate + NAD+ <=> 3-Sulfopyruvate + NADH + H+ (R07136, EC 1.1.1.37). Catalysed by malate dehydrogenase: P9875_22150.
- D-Fructose 6-phosphate => D-Fructose 1,6-bisphosphate. ATP + D-Fructose 6-phosphate <=> ADP + D-Fructose 1,6-bisphosphate (R00756, EC 2.7.1.11). Catalysed by ATP-dependent phosphofructokinase / diphosphate-dependent phosphofructokinase: P9875_27390.
- L-Serine => 5,10-Methylenetetrahydromethanopterin. L-Serine + 5,6,7,8-Tetrahydromethanopterin <=> 5,10-Methylenetetrahydromethanopterin + Glycine + H2O (R09099, EC 2.1.2.1). Catalysed by glycine hydroxymethyltransferase: glyA.
- 2-Phospho-D-glycerate <=> 3-Phospho-D-glycerate (R01518, EC 5.4.2.11). Catalysed by 2,3-bisphosphoglycerate-dependent phosphoglycerate mutase: gpmA (P9875_02595); 2,3-bisphosphoglycerate-dependent phosphoglycerate mutase: P9875_05035.
- Formate => CO2. Formate + NAD+ <=> H+ + CO2 + NADH (R00519, EC 1.17.1.9). Catalysed by formate dehydrogenase major subunit: fdnG (P9875_20325); formate dehydrogenase iron-sulfur subunit: fdxH (P9875_20320); formate dehydrogenase subunit gamma: P9875_20315.
- Pyruvate => Phosphoenolpyruvate. ATP + Pyruvate + H2O <=> AMP + Phosphoenolpyruvate + Orthophosphate (R00199, EC 2.7.9.2). Catalysed by pyruvate, water dikinase: ppsA (P9875_13995).
- S-(Hydroxymethyl)glutathione => S-Formylglutathione. S-(Hydroxymethyl)glutathione + NAD+ <=> S-Formylglutathione + NADH + H+ (R06983, EC 1.1.1.284). Catalysed by S-(hydroxymethyl)glutathione dehydrogenase / alcohol dehydrogenase: P9875_04180, P9875_05160.
- S-Formylglutathione => Formate. S-Formylglutathione + H2O <=> Formate + Glutathione (R00527, EC 3.1.2.12). Catalysed by S-formylglutathione hydrolase: fghA (P9875_12535).

[Compounds on the reference map, across all species]
CO2; Pyruvate; Acetyl-CoA; Acetate; Oxaloacetate; Glycine; Glyoxylate; Formate; L-Serine; Formaldehyde; Phosphoenolpyruvate; L-Tyrosine; D-Fructose 6-phosphate; Tetrahydrofolate; Glycerone phosphate; D-Glyceraldehyde 3-phosphate; Methanol; 5,10-Methylenetetrahydrofolate; (S)-Malate; Hydroxypyruvate; Glycerone; 3-Phospho-D-glycerate; D-Ribulose 5-phosphate; Methylamine; Acetyl phosphate; D-Xylulose 5-phosphate; CO; D-Glycerate; 2-Oxoadipate; D-Fructose 1,6-bisphosphate; Tyramine; Dimethylamine; Trimethylamine; Sulfoacetaldehyde; 2-Phospho-D-glycerate; Methanofuran; Coenzyme F420; Formylmethanofuran; O-Phospho-L-serine; S-Formylglutathione; N-Methyl-L-glutamate; Reduced coenzyme F420; Trimethylamine N-oxide; 5,6,7,8-Tetrahydromethanopterin; 5-Formyl-5,6,7,8-tetrahydromethanopterin; Methane; 3-Phosphonooxypyruvate; Coenzyme M; 2-(Methylthio)ethanesulfonate; 5,10-Methenyltetrahydromethanopterin; L-Malyl-CoA; 5,10-Methylenetetrahydromethanopterin; 5-Methyl-5,6,7,8-tetrahydromethanopterin; Coenzyme B; 5-Amino-6-(1-D-ribitylamino)uracil; Coenzyme M 7-mercaptoheptanoylthreonine-phosphate heterodisulfide; 3-Sulfopyruvate; D-arabino-Hex-3-ulose 6-phosphate; (2R)-O-Phospho-3-sulfolactate; (2R)-3-Sulfolactate; S-(Hydroxymethyl)glutathione; (R)-(Homo)2-citrate; 2-Oxopimelate; 2-Oxosuberate; 7-Oxoheptanoic acid; 7-Mercaptoheptanoic acid; 7-Mercaptoheptanoylthreonine; (-)-threo-Iso(homo)2-citrate; (R)-(Homo)3-citrate; (-)-threo-Iso(homo)3-citrate; 5-Methyl-H4SPT; Tetrahydrosarcinapterin; Coenzyme F420-3; Coenzyme F420-1; Coenzyme F420-0; 7,8-Didemethyl-8-hydroxy-5-deazariboflavin; (2S)-Lactyl-2-diphospho-5'-guanosine; (2S)-2-Phospholactate; cis-(Homo)2-aconitate; cis-(Homo)3-aconitate; gamma-Glutamyltyramine; (5-Formylfuran-3-yl)methyl phosphate; [5-(Aminomethyl)furan-3-yl]methyl phosphate; [5-(Aminomethyl)furan-3-yl]methyl diphosphate; (4-{4-[2-(gamma-L-Glutamylamino)ethyl]phenoxymethyl}furan-2-yl)methanamine; 5-Amino-5-(4-hydroxybenzyl)-6-(D-ribitylimino)-5,6-dihydrouracil; Dehydro coenzyme F420-0; Enolpyruvoyl-2-diphospho-5'-guanosine

[Modules complete in this genome]
- Serine biosynthesis, glycerate-3P => serine (M00020)

[Related pathways]
- Glycolysis / Gluconeogenesis; Pentose phosphate pathway; Glycine, serine and threonine metabolism; Lysine biosynthesis; Glyoxylate and dicarboxylate metabolism; Other carbon fixation pathways; Riboflavin metabolism; Folate biosynthesis; Nitrogen metabolism; Sulfur metabolism
